L-arabinan degradation in Cellvibrio japonicus Ueda107

Class: Glycan metabolism. Proteins placed by automatic annotation (unreviewed entries).

Other members. Genes: arb43A (CJA_0805, B3PKP8)
